Glyoxylate cycle in Escherichia coli S88

Class: Carbohydrate metabolism. Proteins placed by automatic annotation (unreviewed entries).

Sub-pathway: (S)-malate from isocitrate
Step 2 of 2: malate synthase (EC 2.3.3.9). Genes: glcB (ECS88_3350, B7MA33), aceB (ECS88_4479, B7MIZ6)
  glyoxylate + acetyl-CoA + H2O = (S)-malate + CoA + H(+) [RHEA:18181]
